One subsystem of EMBL GEMs Streptomyces sparsogenes ATCC 25498, a genome-scale metabolic model of Streptomyces sparsogenes ATCC 25498: 17 reactions and 32 genes.
The model file names no subsystems; reactions are grouped by the subsystem or pathway that their identifiers have in BiGG, VMH, KEGG or MetaCyc, so a group may be only a fragment of its pathway.

1. Formate dehydrogenase (quinone-8: 2 protons), EC 1.2.2.1
   Formate [cytosol] + 3 H+ [cytosol] + Ubiquinone-8 [cytosol] => CO2 [cytosol] + Ubiquinol-8 [cytosol] + 2 H+ [extracellular space]
   Genes: WP_065957954.1

2. Glucose dehydrogenase (ubiquinone-8 as acceptor) (periplasm)
   Ubiquinone-8 [cytosol] + D-Glucose [periplasm] + H2O [periplasm] => Ubiquinol-8 [cytosol] + D-Gluconate [periplasm] + H+ [periplasm]
   Genes: WP_065965008.1

3. L-Lactate dehydrogenase (ubiquinone), EC 1.1.2.3
   L-Lactate + Ubiquinone-8 => Pyruvate + Ubiquinol-8  (cytosol)
   Genes: WP_065967562.1 or (WP_065966354.1 and WP_065966355.1 and WP_065966356.1)

4. Pyruvate oxidase
   H2O + Pyruvate + Ubiquinone-8 => Acetate + CO2 + Ubiquinol-8  (cytosol)
   Genes: WP_065965622.1

5. NADH dehydrogenase (ubiquinone-8 )
   H+ + Nicotinamide adenine dinucleotide - reduced + Ubiquinone-8 => Nicotinamide adenine dinucleotide + Ubiquinol-8  (cytosol)
   Genes: WP_065962921.1

6. NADPH Quinone Reductase (Ubiquinone-8)
   H+ + Nicotinamide adenine dinucleotide phosphate - reduced + Ubiquinone-8 => Nicotinamide adenine dinucleotide phosphate + Ubiquinol-8  (cytosol)
   Genes: WP_065961228.1 or WP_065963518.1 or WP_065965555.1 or WP_065965884.1

7. NADPH Quinone Reductase (2-Demethylmenaquinone-8)
   2-Demethylmenaquinone 8 + H+ + Nicotinamide adenine dinucleotide phosphate - reduced => 2-Demethylmenaquinol 8 + Nicotinamide adenine dinucleotide phosphate  (cytosol)
   Genes: WP_065961228.1 or WP_065963518.1

8. Nitrate reductase (Ubiquinol-8)
   2 H+ [cytosol] + Nitrate [cytosol] + Ubiquinol-8 [cytosol] => H2O [cytosol] + Nitrite [cytosol] + Ubiquinone-8 [cytosol] + 2 H+ [extracellular space]
   Genes: WP_065958489.1 and WP_065958490.1 and WP_065958491.1 and WP_065958499.1

9. Nitrite Reductase (NADH), EC 1.7.1.4
   5 H+ + 3 Nicotinamide adenine dinucleotide - reduced + Nitrite => 2 H2O + 3 Nicotinamide adenine dinucleotide + Ammonium  (cytosol)
   Genes: WP_065959026.1 and WP_065965609.1 and WP_079150805.1

10. QRr
   H+ + Nicotinamide adenine dinucleotide phosphate - reduced + Ubiquinone => Nicotinamide adenine dinucleotide phosphate + Ubiquinol  (cytosol)
   Genes: WP_065962112.1

11. Thioredoxin reductase (NADPH), EC 1.8.1.9
   H+ + Nicotinamide adenine dinucleotide phosphate - reduced + Oxidized thioredoxin => Nicotinamide adenine dinucleotide phosphate + Reduced thioredoxin  (cytosol)
   Genes: WP_065958955.1 or WP_065962002.1 or WP_065962825.1 or WP_065967677.1

12. CYO1a
   2 H+ [cytosol] + 2 Ferricytochrome c [cytosol] + Ubiquinol [cytosol] => 2 H+ [extracellular space] + 2 Ferrocytochrome c C42H53FeN8O6S2 [cytosol] + Ubiquinone [cytosol]
   Genes: WP_065958609.1 and WP_065958610.1 and WP_065958611.1

13. CYO1b
   0.5 O2 + 2 Ferrocytochrome c C42H53FeN8O6S2 => H2O + 2 Ferricytochrome c  (cytosol)
   Genes: WP_065958412.1 and WP_065958612.1 and WP_065958631.1 and WP_065962829.1

14. L-Lactate dehydrogenase (menaquinone), EC 1.1.2.3
   L-Lactate + Menaquinone 8 => Menaquinol 8 + Pyruvate  (cytosol)
   Genes: WP_065967562.1 or (WP_065966354.1 and WP_065966355.1 and WP_065966356.1)

15. Nitrate reductase (Menaquinol-8)
   2 H+ [cytosol] + Menaquinol 8 [cytosol] + Nitrate [cytosol] => H2O [cytosol] + Menaquinone 8 [cytosol] + Nitrite [cytosol] + 2 H+ [extracellular space]
   Genes: WP_065958489.1 and WP_065958490.1 and WP_065958491.1 and WP_065958499.1

16. NADH dehydrogenase (menaquinone-8 & 0 protons)
   H+ + Menaquinone 8 + Nicotinamide adenine dinucleotide - reduced => Menaquinol 8 + Nicotinamide adenine dinucleotide  (cytosol)
   Genes: WP_065965144.1

17. NADPH Quinone Reductase (Menaquinone-8)
   H+ + Menaquinone 8 + Nicotinamide adenine dinucleotide phosphate - reduced => Menaquinol 8 + Nicotinamide adenine dinucleotide phosphate  (cytosol)
   Genes: WP_065961228.1 or WP_065963518.1 or WP_065965144.1

Subsystem: Oxidative Phosphorylation